Ascorbate and aldarate metabolism - Mycolicibacterium diernhoferi
KEGG pathway mdf00053
Organism: Mycolicibacterium diernhoferi (Prokaryotes > Bacteria > Actinomycetota > Mycolicibacterium)
Derived from the reference map by orthology, which does not show that the pathway is active here.
Class: Metabolism > Carbohydrate metabolism

[Reactions]
- UDP-glucose => UDP-glucuronate. UDP-glucose + H2O + 2 NAD+ <=> UDP-glucuronate + 2 NADH + 2 H+ (R00286, EC 1.1.1.22). Catalysed by UDPglucose 6-dehydrogenase: K0O62_13940, K0O62_25685.
- Ascorbate => L-Ascorbate 6-phosphate. Protein N(pi)-phospho-L-histidine + Ascorbate <=> Protein histidine + L-Ascorbate 6-phosphate (R07671, EC 2.7.1.194). Catalysed by ascorbate PTS system EIIC component: K0O62_28420.
- L-Ribulose 5-phosphate <=> D-Xylulose 5-phosphate (R05850, EC 5.1.3.4). Catalysed by L-ribulose-5-phosphate 4-epimerase: K0O62_08490.
- D-Glucuronolactone <=> D-Glucarate. D-Glucuronolactone + NAD+ + 2 H2O <=> D-Glucarate + NADH + H+ (R02957, EC 1.2.1.3). Catalysed by aldehyde dehydrogenase (NAD+): K0O62_01210, K0O62_01915, K0O62_05635, K0O62_06800, K0O62_08225, K0O62_09855, K0O62_11205, K0O62_11505, K0O62_15880, K0O62_16080, K0O62_18985, K0O62_20445, K0O62_21545, K0O62_25055, K0O62_27350, K0O62_28330.
- 2,5-Dioxopentanoate <=> 2-Oxoglutarate. 2,5-Dioxopentanoate + NADP+ + H2O <=> 2-Oxoglutarate + NADPH + H+ (R00264, EC 1.2.1.26, 1.2.1.3). Catalysed by aldehyde dehydrogenase (NAD+): K0O62_01210, K0O62_01915, K0O62_05635, K0O62_06800, K0O62_08225, K0O62_09855, K0O62_11205, K0O62_11505, K0O62_15880, K0O62_16080, K0O62_18985, K0O62_20445, K0O62_21545, K0O62_25055, K0O62_27350, K0O62_28330; 2,5-dioxopentanoate dehydrogenase: K0O62_26375.
